Organism: Rothia amarae. Proteins placed by automatic annotation (unreviewed entries).

Member: glycine hydroxymethyltransferase (EC 2.1.2.1). Genes: glyA (IDM48_09120, A0A7H2BN16)
  (6R)-5,10-methylene-5,6,7,8-tetrahydrofolate + glycine + H2O = (6S)-5,6,7,8-tetrahydrofolate + L-serine [RHEA:15481]
Member: methylenetetrahydrofolate reductase (NADH) (EC 1.5.1.54); methylenetetrahydrofolate reductase [NAD(P)H] (EC 1.5.1.20). Genes: IDM48_00370 (A0A7H2BJV7)
  (6S)-5-methyl-5,6,7,8-tetrahydrofolate + NAD(+) = (6R)-5,10-methylene-5,6,7,8-tetrahydrofolate + NADH + H(+) [RHEA:19821]
Member: formate--tetrahydrofolate ligase (EC 6.3.4.3). Genes: fhs (IDM48_06550, A0A7H2BHD8)
  (6S)-5,6,7,8-tetrahydrofolate + formate + ATP = (6R)-10-formyltetrahydrofolate + ADP + phosphate [RHEA:20221]
Member: methenyltetrahydrofolate cyclohydrolase (EC 3.5.4.9); methylenetetrahydrofolate dehydrogenase (NADP(+)) (EC 1.5.1.5). Genes: folD (IDM48_09115, A0A7H2BIN0)
  (6R)-5,10-methenyltetrahydrofolate + H2O = (6R)-10-formyltetrahydrofolate + H(+) [RHEA:23700]
  (6R)-5,10-methylene-5,6,7,8-tetrahydrofolate + NADP(+) = (6R)-5,10-methenyltetrahydrofolate + NADPH [RHEA:22812]

Pathway: tetrahydrofolate interconversion (one-carbon metabolism) in Rothia amarae.
